Pathway: Nitrogen metabolism - Rhizobiales bacterium NRL2
KEGG pathway rbm00910
Organism: Rhizobiales bacterium NRL2 (Prokaryotes > Bacteria > Alphaproteobacteria > unclassified Rhizobiales)
Genes are placed on KEGG's reference pathway by orthology. The organism may not use every step.
Class: Metabolism > Energy metabolism

Denitrification, nitrate => nitrogen (module M00529, partly present)
(1) Nitrate <=> Nitrite. Nitrite + Acceptor + H2O <=> Nitrate + Reduced acceptor (R00798, EC 1.7.99.-). Catalysed by nitrate reductase (cytochrome): TEF_21480; nitrate reductase (cytochrome), electron transfer subunit: TEF_21485.
- Alternative to step 1: Nitrate => Nitrite. 2 Ferrocytochrome + Nitrate <=> 2 Ferricytochrome + Nitrite + H2O (R03071, EC 1.9.6.1). Catalysed by nitrate reductase (cytochrome): TEF_21480.
(2) Nitrite => Nitric oxide. Nitric oxide + H2O + Ferricytochrome c <=> Nitrite + Ferrocytochrome c + H+ (R00783, EC 1.7.2.1). Catalysed by nitrite reductase (NO-forming): TEF_02750. Alternatively: Nitric oxide + H2O + Oxidized azurin <=> Nitrite + Reduced azurin + H+ (R00785, EC 1.7.2.1). Catalysed by nitrite reductase (NO-forming): TEF_02750.
(3) Nitric oxide => Nitrous oxide. 2 Nitric oxide + 2 Ferrocytochrome c + 2 H+ <=> Nitrous oxide + 2 Ferricytochrome c + H2O (R00294, EC 1.7.2.5). Catalysed by nitric oxide reductase subunit B: TEF_15505.
(4) Nitrous oxide => Nitrogen. Nitrogen + 2 Ferricytochrome c + H2O <=> Nitrous oxide + 2 Ferrocytochrome c + 2 H+ (R02804, EC 1.7.2.4). Catalysed by nitrous-oxide reductase: TEF_12130.

Further reactions
- Ammonia => L-Glutamine. ATP + L-Glutamate + Ammonia <=> ADP + Orthophosphate + L-Glutamine (R00253, EC 6.3.1.2). Catalysed by glutamine synthetase: TEF_12270, TEF_17815.
- L-Glutamine => L-Glutamate. 2 L-Glutamate + 2 Oxidized ferredoxin <=> L-Glutamine + 2-Oxoglutarate + 2 Reduced ferredoxin + 2 H+ (R00021, EC 1.4.7.1). Catalysed by glutamate synthase (ferredoxin): TEF_05020.
- L-Glutamate <=> Ammonia. L-Glutamate + NAD+ + H2O <=> 2-Oxoglutarate + Ammonia + NADH + H+ (R00243, EC 1.4.1.2). Catalysed by glutamate dehydrogenase: TEF_01715.
- L-Glutamate <=> Ammonia. L-Glutamate + NADP+ + H2O <=> 2-Oxoglutarate + Ammonia + NADPH + H+ (R00248, EC 1.4.1.13). Catalysed by glutamate synthase (NADPH) large chain: TEF_05020; glutamate synthase (NADPH) small chain: gltD (TEF_05025).
- L-Glutamine => L-Glutamate. 2 L-Glutamate + NADP+ <=> L-Glutamine + 2-Oxoglutarate + NADPH + H+ (R00114, EC 1.4.1.13). Catalysed by glutamate synthase (NADPH) large chain: TEF_05020; glutamate synthase (NADPH) small chain: gltD.
- CO2 => HCO3-. HCO3- + H+ <=> CO2 + H2O (R10092, EC 4.2.1.1). Catalysed by carbonic anhydrase: TEF_08815; carbonic anhydrase: TEF_01210.
- 2-Nitropropane => Nitrite. Ethylnitronate + Oxygen + Reduced FMN <=> Acetaldehyde + Nitrite + FMN + H2O (R00025, EC 1.13.12.16). Catalysed by nitronate monooxygenase: TEF_20220, TEF_01675.
